MapMan bin: Cellular respiration > oxidative phosphorylation > alternative NAD(P)H dehydrogenase activities > type-II NAD(P)H dehydrogenase activities > NAD(P)H dehydrogenase (NDA)
Species: Setaria italica
Database: MapMan bin assignment (PLAZA 5.0)
Identifier: 2.4.2.1.1
Parent bin: Cellular respiration > oxidative phosphorylation > alternative NAD(P)H dehydrogenase activities > type-II NAD(P)H dehydrogenase activities

Genes assigned to this bin (2):
- Seita.2G354000
- Seita.5G367800
